Aeromonas_bestiarum_S19_bc19_testmultiplegenomes (TheMEMOLab/SalmonMicrobialGenomeAtlas_SMGA): Vitamin B6 metabolism
Organism: Aeromonas bestiarum
14 reactions and 12 genes.

- D-Erythrose 4-phosphate + H2O + NAD+ <-> 4-Phospho-D-erythronate + 2 H+ + NADH in the cytosol. Erythrose 4-phosphate dehydrogenase (EC 1.2.1.72), encoded by Aeromonas_bestiarum_S19_bc19__testmultiplegenomes.RAST.CDS.933.
- 4-Phospho-D-erythronate + NAD+ <-> H+ + NADH + 2-Oxo-3-hydroxy-4-phosphobutanoate in the cytosol. Erythronate 4-phosphate (4per) dehydrogenase (EC 1.1.1.290), encoded by Aeromonas_bestiarum_S19_bc19__testmultiplegenomes.RAST.CDS.3577.
- L-glutamate + 2-Oxo-3-hydroxy-4-phosphobutanoate <-> 2-Oxoglutarate + O-Phospho-4-hydroxy-L-threonine in the cytosol. O-Phospho-4-hydroxy-L-threonine:2-oxoglutarate aminotransferase (EC 2.6.1.52), encoded by Aeromonas_bestiarum_S19_bc19__testmultiplegenomes.RAST.CDS.3793.
- H2O + O-Phospho-4-hydroxy-L-threonine -> 4-Hydroxy-L-threonine + phosphate in the cytosol. 4-Hydroxy-L-threonine synthase (EC 4.2.3, 4.2.3.1), encoded by Aeromonas_bestiarum_S19_bc19__testmultiplegenomes.RAST.CDS.365 or Aeromonas_bestiarum_S19_bc19__testmultiplegenomes.RAST.CDS.359.
- NAD+ + O-Phospho-4-hydroxy-L-threonine <-> 2-Amino-3-oxo-4-phosphonooxybutyrate + H+ + NADH in the cytosol. NAD-dependent threonine 4-phosphate dehydrogenase, encoded by Aeromonas_bestiarum_S19_bc19__testmultiplegenomes.RAST.CDS.770.
- NAD+ + O-Phospho-4-hydroxy-L-threonine <-> 3-Amino-2-oxopropyl phosphate + CO2 + NADH in the cytosol. 4-(phosphonooxy)threonine:NAD oxidoreductase, encoded by Aeromonas_bestiarum_S19_bc19__testmultiplegenomes.RAST.CDS.770.
- 3-Amino-2-oxopropyl phosphate + 1-deoxy-D-xylulose 5-phosphate -> 2 H2O + H+ + Pyridoxine 5-phosphate + phosphate in the cytosol. pyridoxine 5-phosphate synthase, encoded by Aeromonas_bestiarum_S19_bc19__testmultiplegenomes.RAST.CDS.910.
- O2 + Pyridoxine 5-phosphate -> Hydrogen peroxide + Pyridoxal 5-phosphate in the cytosol. Pyridoxine 5-Phosphate Oxidase, encoded by Aeromonas_bestiarum_S19_bc19__testmultiplegenomes.RAST.CDS.3183.
- H2O + Pyridoxal 5-phosphate -> phosphate + Pyridoxal in the cytosol. Pyridoxal 5-Phosphate Phosphatase (EC 3.1.3.74), encoded by Aeromonas_bestiarum_S19_bc19__testmultiplegenomes.RAST.CDS.3660 or Aeromonas_bestiarum_S19_bc19__testmultiplegenomes.RAST.CDS.1776.
- ATP + Pyridoxal -> ADP + H+ + Pyridoxal 5-phosphate in the cytosol. Pyridoxal Kinase (EC 2.7.1.35), encoded by Aeromonas_bestiarum_S19_bc19__testmultiplegenomes.RAST.CDS.3777 or Aeromonas_bestiarum_S19_bc19__testmultiplegenomes.RAST.CDS.2964.
- NAD+ + Pyridoxine 5-phosphate -> H+ + NADH + Pyridoxal 5-phosphate in the cytosol. pyridoxine 5-phosphate oxidase (anaerboic, no gene assigned.
- ATP + Pyridoxamine -> ADP + H+ + Pyridoxamine 5-phosphate in the cytosol. Pyridoxamine Kinase (EC 2.7.1.35), encoded by Aeromonas_bestiarum_S19_bc19__testmultiplegenomes.RAST.CDS.2964 or Aeromonas_bestiarum_S19_bc19__testmultiplegenomes.RAST.CDS.3777.
- H2O + O2 + Pyridoxamine 5-phosphate -> Hydrogen peroxide + Ammonium + Pyridoxal 5-phosphate in the cytosol. Pyridoxamine 5-Phosphate Oxidase, encoded by Aeromonas_bestiarum_S19_bc19__testmultiplegenomes.RAST.CDS.3183.
- ATP + Pyridoxine -> ADP + H+ + Pyridoxine 5-phosphate in the cytosol. Pyridoxine Kinase (EC 2.7.1.35), encoded by Aeromonas_bestiarum_S19_bc19__testmultiplegenomes.RAST.CDS.2964 or Aeromonas_bestiarum_S19_bc19__testmultiplegenomes.RAST.CDS.3777.

Genes: Aeromonas_bestiarum_S19_bc19__testmultiplegenomes.RAST.CDS.365, Aeromonas_bestiarum_S19_bc19__testmultiplegenomes.RAST.CDS.359, Aeromonas_bestiarum_S19_bc19__testmultiplegenomes.RAST.CDS.933, Aeromonas_bestiarum_S19_bc19__testmultiplegenomes.RAST.CDS.3793, Aeromonas_bestiarum_S19_bc19__testmultiplegenomes.RAST.CDS.3183, Aeromonas_bestiarum_S19_bc19__testmultiplegenomes.RAST.CDS.910, Aeromonas_bestiarum_S19_bc19__testmultiplegenomes.RAST.CDS.3577, Aeromonas_bestiarum_S19_bc19__testmultiplegenomes.RAST.CDS.770, Aeromonas_bestiarum_S19_bc19__testmultiplegenomes.RAST.CDS.2964, Aeromonas_bestiarum_S19_bc19__testmultiplegenomes.RAST.CDS.3777, Aeromonas_bestiarum_S19_bc19__testmultiplegenomes.RAST.CDS.3660, Aeromonas_bestiarum_S19_bc19__testmultiplegenomes.RAST.CDS.1776